Pathway: Aminobenzoate degradation - Ligilactobacillus saerimneri
KEGG pathway lsw00627
Organism: Ligilactobacillus saerimneri (Prokaryotes > Bacteria > Bacilli > Ligilactobacillus)
Derived from the reference map by orthology, which does not show that the pathway is active here.
Class: Metabolism > Xenobiotics biodegradation and metabolism

Reactions
  Benzoyl phosphate => Benzoate. Benzoyl phosphate + H2O <=> Benzoate + Orthophosphate (R01421, EC 3.6.1.7). Catalysed by acylphosphatase: GTO87_05075.
  Gallate => 1,2,3-Trihydroxybenzene. Gallate <=> 1,2,3-Trihydroxybenzene + CO2 (R03247, EC 4.1.1.59). Catalysed by gallate decarboxylase subunit C: GTO87_07710; gallate decarboxylase subunit B: GTO87_07715; gallate decarboxylase subunit D: GTO87_07720.
